AGORA2 Victivallis vadensis MGYG HGUT 02473: Arginine and proline metabolism
Organism: Victivallis vadensis MGYG HGUT 02473
14 reactions and 16 genes.

reaction | equation | compartment | EC | gene rule | PMID
5-deoxyadenosine nuclosidase | 5-Deoxyadenosine + H2O => 5-deoxyribose + Adenine | cytosol | - | - | -
Trans-aconitate methyltransferase | trans-Aconitate + S-Adenosyl-L-methionine => E-3-carboxy-2-pentenedioate 6-methyl ester + S-Adenosyl-L-homocysteine | cytosol | 2.1.1.144 | Victivallis_vadensis_MGYG_HGUT_02473__.RAST.CDS.1826 | -
acetylornithine transaminase | N(2)-acetyl-L-ornithine + 2-Oxoglutarate <=> 2-acetamido-5-oxopentanoate + L-glutamate | cytosol | 2.6.1.11 | Victivallis_vadensis_MGYG_HGUT_02473__.RAST.CDS.2332 | -
glutamate 5-kinase | ATP + L-glutamate => ADP + L-Glutamate 5-phosphate | cytosol | 2.7.2.11 | Victivallis_vadensis_MGYG_HGUT_02473__.RAST.CDS.2954 | -
Glutamate-5-semialdehyde dehydrogenase, reversible | L-Glutamate 5-phosphate + H+ + NADPH <=> L-Glutamate 5-semialdehyde + NADP+ + phosphate | cytosol | 1.2.1.41 | Victivallis_vadensis_MGYG_HGUT_02473__.RAST.CDS.1119 | -
ornithine transacetylase | N(2)-acetyl-L-ornithine + L-glutamate <=> N-acetyl-L-glutamate(2-) + Ornithine | cytosol | 2.3.1.35 | Victivallis_vadensis_MGYG_HGUT_02473__.RAST.CDS.3910 | -
acetylglutamate kinase | N-acetyl-L-glutamate(2-) + ATP => N-acetyl-L-gamma-glutamyl phosphate(3-) + ADP | cytosol | 2.7.2.8 | Victivallis_vadensis_MGYG_HGUT_02473__.RAST.CDS.3399 | -
Adenosylmethionine Decarboxylase | S-Adenosyl-L-methionine + H+ => S-Adenosylmethioninamine + CO2 | cytosol | 4.1.1.50 | Victivallis_vadensis_MGYG_HGUT_02473__.RAST.CDS.1426 | -
allophanate hydrolase | Allophanate + H2O + 3 H+ => 2 CO2 + 2 Ammonium | cytosol | 3.5.1.54 | Victivallis_vadensis_MGYG_HGUT_02473__.RAST.CDS.766 | -
arginine decarboxylase | L-arginine + H+ => agmatinium(2+) + CO2 | cytosol | 4.1.1.19 | (Victivallis_vadensis_MGYG_HGUT_02473__.RAST.CDS.2379 or Victivallis_vadensis_MGYG_HGUT_02473__.RAST.CDS.2373) or Victivallis_vadensis_MGYG_HGUT_02473__.RAST.CDS.3839 | -
L-Erythro-4-Hydroxyglutamate:2-Oxoglutarate Aminotransferase | 2-Oxoglutarate + erythro-4-hydroxy-L-glutamate(1-) => 4-hydroxy-2-oxoglutarate(2-) + L-glutamate | cytosol | 2.6.1.1 | Victivallis_vadensis_MGYG_HGUT_02473__.RAST.CDS.2480 or Victivallis_vadensis_MGYG_HGUT_02473__.RAST.CDS.2254 or Victivallis_vadensis_MGYG_HGUT_02473__.RAST.CDS.3543 | -
2-dehydro-3-deoxy-phosphogluconate aldolase | 4-hydroxy-2-oxoglutarate(2-) <=> glyoxylate + Pyruvate | cytosol | 4.1.2.14 | Victivallis_vadensis_MGYG_HGUT_02473__.RAST.CDS.3651 and Victivallis_vadensis_MGYG_HGUT_02473__.RAST.CDS.3651 | -
L-ProlineNADP+ 5-oxidoreductase | NADP+ + L-proline <=> 1-Pyrroline-5-carboxylate + 2 H+ + NADPH | cytosol | 1.5.1.2 | Victivallis_vadensis_MGYG_HGUT_02473__.RAST.CDS.3249 | -
L-ProlineNAD+ 5-Oxidoreductase | NAD+ + L-proline => 1-Pyrroline-5-carboxylate + 2 H+ + NADH | cytosol | 1.5.1.2, 1.5.99.8 | Victivallis_vadensis_MGYG_HGUT_02473__.RAST.CDS.3249 | -

Genes: Victivallis_vadensis_MGYG_HGUT_02473__.RAST.CDS.3399, Victivallis_vadensis_MGYG_HGUT_02473__.RAST.CDS.1826, Victivallis_vadensis_MGYG_HGUT_02473__.RAST.CDS.2332, Victivallis_vadensis_MGYG_HGUT_02473__.RAST.CDS.1426, Victivallis_vadensis_MGYG_HGUT_02473__.RAST.CDS.766, Victivallis_vadensis_MGYG_HGUT_02473__.RAST.CDS.2379, Victivallis_vadensis_MGYG_HGUT_02473__.RAST.CDS.2373, Victivallis_vadensis_MGYG_HGUT_02473__.RAST.CDS.3839, Victivallis_vadensis_MGYG_HGUT_02473__.RAST.CDS.3651, Victivallis_vadensis_MGYG_HGUT_02473__.RAST.CDS.2480, Victivallis_vadensis_MGYG_HGUT_02473__.RAST.CDS.2254, Victivallis_vadensis_MGYG_HGUT_02473__.RAST.CDS.3543, Victivallis_vadensis_MGYG_HGUT_02473__.RAST.CDS.1119, Victivallis_vadensis_MGYG_HGUT_02473__.RAST.CDS.2954, Victivallis_vadensis_MGYG_HGUT_02473__.RAST.CDS.3910, Victivallis_vadensis_MGYG_HGUT_02473__.RAST.CDS.3249